A KEGG organism pathway
Organism: Thiothrix unzii (Prokaryotes > Bacteria > other Gammaproteobacteria > Thiothrix)
The steps and any description are KEGG's general ones. This genome's genes are matched to them by orthology.
Only part of this genome's gene assignments is listed here.

## Reactions
2-Oxoadipate => Glutaryl-CoA. 2-Oxoadipate + CoA + NAD+ <=> Glutaryl-CoA + CO2 + NADH + H+ (R01933, EC 1.2.1.-). Catalysed by dihydrolipoyl dehydrogenase: lpdA (J9260_03885), lpdA (J9260_04470); 2-oxoglutarate dehydrogenase E2 component (dihydrolipoamide succinyltransferase): odhB (J9260_03880).
Crotonoyl-CoA => (S)-3-Hydroxybutanoyl-CoA. (S)-3-Hydroxybutanoyl-CoA <=> Crotonoyl-CoA + H2O (R03026, EC 4.2.1.17). Catalysed by 3-hydroxyacyl-CoA dehydrogenase / enoyl-CoA hydratase / 3-hydroxybutyryl-CoA epimerase: J9260_03270.
(S)-3-Hydroxybutanoyl-CoA => Acetoacetyl-CoA. (S)-3-Hydroxybutanoyl-CoA + NAD+ <=> Acetoacetyl-CoA + NADH + H+ (R01975, EC 1.1.1.35). Catalysed by 3-hydroxyacyl-CoA dehydrogenase / enoyl-CoA hydratase / 3-hydroxybutyryl-CoA epimerase: J9260_03270.
Acetoacetyl-CoA => Acetyl-CoA. 2 Acetyl-CoA <=> CoA + Acetoacetyl-CoA (R00238, EC 2.3.1.9). Catalysed by acetyl-CoA C-acetyltransferase: J9260_11010.

This pathway is Tryptophan metabolism - Thiothrix unzii.
KEGG pathway tun00380
Class: Metabolism > Amino acid metabolism
